A KEGG organism pathway
Organism: Natronomonas halophila (Prokaryotes > Archaea > Methanobacteriota > Natronomonas)
Projected from a reference pathway through KEGG orthologs, so not all of it need apply to this organism.
Only part of this genome's gene assignments is listed here.

[Reaction sequence 1 (genes listed for only part of it)]
Step 1: Siroheme => 12,18-Didecarboxysiroheme. Siroheme <=> 12,18-Didecarboxysiroheme + 2 CO2 (R12000, EC 4.1.1.111). Catalysed by siroheme decarboxylase: HWV23_03140, HWV23_14060.
Step 2: 12,18-Didecarboxysiroheme => Fe-coproporphyrin III. Reaction R12001.
Step 3: Fe-coproporphyrin III => Heme. Fe-coproporphyrin III + 2 Hydrogen peroxide <=> Heme + 2 CO2 + 4 H2O (R11522, EC 1.3.98.5). Catalysed by hydrogen peroxide-dependent heme synthase: HWV23_13550.

[Reaction sequence 2 (genes listed for only part of it)]
Step 1: L-Glutamyl-tRNA(Glu) => (S)-4-Amino-5-oxopentanoate. Reaction R04109.
Step 2: (S)-4-Amino-5-oxopentanoate => 5-Aminolevulinate. 5-Aminolevulinate <=> (S)-4-Amino-5-oxopentanoate (R02272, EC 5.4.3.8). Catalysed by glutamate-1-semialdehyde 2,1-aminomutase: HWV23_06500.
Step 3: 5-Aminolevulinate => Porphobilinogen. 2 5-Aminolevulinate <=> Porphobilinogen + 2 H2O (R00036, EC 4.2.1.24). Catalysed by porphobilinogen synthase: hemB (HWV23_06460).
Step 4: Porphobilinogen => Hydroxymethylbilane. 4 Porphobilinogen + H2O <=> Hydroxymethylbilane + 4 Ammonia (R00084, EC 2.5.1.61). Catalysed by hydroxymethylbilane synthase: hemC (HWV23_06120).
Step 5: Hydroxymethylbilane => Uroporphyrinogen III. Hydroxymethylbilane <=> Uroporphyrinogen III + H2O (R03165, EC 4.2.1.75). Catalysed by uroporphyrinogen-III synthase: HWV23_06110.
Step 6: Uroporphyrinogen III => Precorrin 2. 2 S-Adenosyl-L-methionine + Uroporphyrinogen III <=> 2 S-Adenosyl-L-homocysteine + Precorrin 2 (R03194, EC 2.1.1.107). Catalysed by uroporphyrin-III C-methyltransferase: cobA (HWV23_06115).
Step 7: Precorrin 2 => Sirohydrochlorin. Reaction R03947.
Step 8: Sirohydrochlorin => Siroheme. Reaction R02864.

[Further reactions]
  Cobalt-factor III => Cobalt-precorrin 4. S-Adenosyl-L-methionine + Cobalt-factor III + Reduced acceptor <=> S-Adenosyl-L-homocysteine + Cobalt-precorrin 4 + Acceptor (R11580, EC 2.1.1.272). Catalysed by precorrin-3B C17-methyltransferase / cobalt-factor III methyltransferase: cobJ (HWV23_09005).
  Cobalt-precorrin 5A => Cobalt-precorrin 5B. Cobalt-precorrin 5A + H2O <=> Cobalt-precorrin 5B + Acetaldehyde (R07772, EC 3.7.1.12). Catalysed by cobalt-precorrin 5A hydrolase: cbiG (HWV23_09015).
  Cobalt-dihydro-precorrin 6 => Cobalt-precorrin 7. Cobalt-dihydro-precorrin 6 + S-Adenosyl-L-methionine <=> Cobalt-precorrin 7 + S-Adenosyl-L-homocysteine + CO2 (R07774, EC 2.1.1.196). Catalysed by cobalt-precorrin-6B (C15)-methyltransferase: cbiT (HWV23_09030).
  Precorrin 3B => Precorrin 4. S-Adenosyl-L-methionine + Precorrin 3B <=> S-Adenosyl-L-homocysteine + Precorrin 4 (R05180, EC 2.1.1.131). Catalysed by precorrin-3B C17-methyltransferase / cobalt-factor III methyltransferase: cobJ.
  Hydrogenobyrinate a,c diamide => Cob(II)yrinate a,c diamide. Hydrogenobyrinate a,c diamide + Cobalt ion + ATP + H2O <=> Cob(II)yrinate a,c diamide + Orthophosphate + ADP + H+ (R05227, EC 6.6.1.2). Catalysed by cobaltochelatase CobN: cobN (HWV23_08775).
  Adenosyl cobyrinate a,c diamide => Adenosyl cobyrinate hexaamide. Adenosyl cobyrinate a,c diamide + 4 L-Glutamine + 4 ATP + 4 H2O <=> Adenosyl cobyrinate hexaamide + 4 L-Glutamate + 4 Orthophosphate + 4 ADP (R05225, EC 6.3.5.10). Catalysed by adenosylcobyric acid synthase: HWV23_10075.
  Adenosyl cobyrinate hexaamide => Adenosyl cobinamide. ATP + Adenosyl cobyrinate hexaamide + (R)-1-Aminopropan-2-ol <=> ADP + Orthophosphate + Adenosyl cobinamide (R07302, EC 6.3.1.10). Catalysed by adenosylcobinamide-phosphate synthase: cobD (HWV23_10015).
  Adenosyl cobyrinate hexaamide => Adenosyl cobinamide phosphate. Adenosyl cobyrinate hexaamide + D-1-Aminopropan-2-ol O-phosphate + ATP <=> Adenosyl cobinamide phosphate + ADP + Orthophosphate (R06529, EC 6.3.1.10). Catalysed by adenosylcobinamide-phosphate synthase: cobD.
  Adenosine-GDP-cobinamide + alpha-Ribazole => Cobamide coenzyme. Cobamide coenzyme + GMP <=> Adenosine-GDP-cobinamide + alpha-Ribazole (R05223, EC 2.7.8.26). Catalysed by adenosylcobinamide-GDP ribazoletransferase: cobS (HWV23_10020).
  Protoporphyrin => Magnesium protoporphyrin. ATP + Protoporphyrin + Magnesium cation + H2O <=> ADP + Orthophosphate + Magnesium protoporphyrin + 2 H+ (R03877, EC 6.6.1.1). Catalysed by magnesium chelatase subunit D: HWV23_08770.
  Heme => Heme O. Heme + H2O + trans,trans-Farnesyl diphosphate <=> Heme O + Diphosphate (R07411, EC 2.5.1.141). Catalysed by heme o synthase: cyoE (HWV23_01505), cyoE (HWV23_05250).
  L-Threonine O-3-phosphate => D-1-Aminopropan-2-ol O-phosphate. L-Threonine O-3-phosphate <=> D-1-Aminopropan-2-ol O-phosphate + CO2 (R06530, EC 4.1.1.81). Catalysed by threonine-phosphate decarboxylase: HWV23_10030.

The pathway described above: Porphyrin metabolism - Natronomonas halophila
KEGG pathway nho00860
Class: Metabolism > Metabolism of cofactors and vitamins

[Modules complete in this genome]
  Heme biosynthesis, archaea, siroheme => heme (M00847)
